Organism: Enterococcus canintestini. Proteins placed by automatic annotation (unreviewed entries).

Sub-pathway: D-glyceraldehyde 3-phosphate and glycerone phosphate from D-glucose
Step 2 of 4: glucose-6-phosphate isomerase (EC 5.3.1.9). Genes: pgi (AKL21_04220, A0A267HUM9)
  alpha-D-glucose 6-phosphate = beta-D-fructose 6-phosphate [RHEA:11816]
Step 3 of 4: 6-phosphofructokinase (EC 2.7.1.11). Genes: pfkA (AKL21_04110, A0A267HUL6)
  beta-D-fructose 6-phosphate + ATP = beta-D-fructose 1,6-bisphosphate + ADP + H(+) [RHEA:16109]

Sub-pathway: D-glyceraldehyde 3-phosphate from glycerone phosphate
Step 1 of 1: triose-phosphate isomerase (EC 5.3.1.1). Genes: tpiA (AKL21_04775, A0A267HUZ1)
  D-glyceraldehyde 3-phosphate = dihydroxyacetone phosphate [RHEA:18585]

Sub-pathway: pyruvate from D-glyceraldehyde 3-phosphate
Step 2 of 5: phosphoglycerate kinase (EC 2.7.2.3). Genes: pgk (AKL21_04780, A0A1L8R3P0)
  (2R)-3-phosphoglycerate + ATP = (2R)-3-phospho-glyceroyl phosphate + ADP [RHEA:14801]
Step 3 of 5: phosphoglycerate mutase (2,3-diphosphoglycerate-dependent) (EC 5.4.2.11); phosphoglycerate mutase (2,3-diphosphoglycerate-independent) (EC 5.4.2.12). Genes: gpmA (AKL21_06315, A0A1L8R8C1), gpmA (AKL21_08075, A0A267HPZ1)
  (2R)-2-phosphoglycerate = (2R)-3-phosphoglycerate [RHEA:15901]
Step 4 of 5: phosphopyruvate hydratase (EC 4.2.1.11). Genes: eno (AKL21_04770, A0A1L8R3I8)
  (2R)-2-phosphoglycerate = phosphoenolpyruvate + H2O [RHEA:10164]
Step 5 of 5: pyruvate kinase (EC 2.7.1.40). Genes: AKL21_04105 (A0A267HSL1)
  pyruvate + ATP = phosphoenolpyruvate + ADP + H(+) [RHEA:18157]

Pathway: glycolysis (carbohydrate degradation) in Enterococcus canintestini.
